PpGpp biosynthesis in Methylovulum psychrotolerans

Class: Purine metabolism. Proteins placed by automatic annotation (unreviewed entries).

Sub-pathway: ppGpp from GDP
Step 1 of 1: guanosine-3',5'-bis(diphosphate) 3'-diphosphatase (EC 3.1.7.2). Genes: AADEFJLK_03000 (A0A1Z4C1H9)
  guanosine 3',5'-bis(diphosphate) + H2O = GDP + diphosphate + H(+) [RHEA:14253]
